Galactose metabolism in Cupriavidus phytorum

Class: Carbohydrate metabolism. Proteins placed by automatic annotation (unreviewed entries).

Member: UDP-glucose 4-epimerase (EC 5.1.3.2). Genes: C7416_11571 (A0A2W7P9A4)
  UDP-alpha-D-glucose = UDP-alpha-D-galactose [RHEA:22168]
